Carbohydrate-active enzymes of one genome, by CAZy family (JGI protein ids).
Glycoside Hydrolases (GH) in 215 proteins; GlycosylTransferases (GT) in 82 proteins; Polysaccharide Lyases (PL) in 15 proteins; Carbohydrate Esterases (CE) in 21 proteins; Auxiliary Activitys (AA) in 77 proteins; Carbohydrate-Binding Modules (CBM) in 46 proteins

GH1
  1270570
  1157214
GH2
  1160940
  1069952
  1259898
  1214630
  1153686
GH3
  1044329
  1059231
  1048179
  1050861
  1076580
  1196162
  49844
GH5
  1153297
  1219701
  524957
  1189384
  85767
  1160407
  1068732
  1046819
  1170420
  1222172
  1061135
  1045988
  1068110
  1067683
  234625
  1177394
  1217982
  1112157
  1145534
GH7
  1045831
  1045660
  593186
  1066371
GH9
  1047495
GH10
  1218052
  1162460
  1161145
GH12
  771108
  1180643
  1064842
  1156519
GH13
  1052062
  1155108
  1059444
GH13+CBM20
  1072384
GH13+GH133
  1181682
GH13+GT5
  1154779
GH15
  1160957
GH15+CBM20
  1059557
GH16
  1218851
  1220021
  1164063
  779484
  1163828
  1255206
  1280206
  428069
  167823
  1046393
  1151998
  1061711
  1219135
  1150333
  1054471
  671368
  1059217
  1044545
  1059271
  1081420
  1054663
  1058498
  1220497
  1137158
  1045624
GH17
  1250082
  779471
GH18
  864782
  307660
  1196653
  1066488
  1071567
  1160596
  1220341
  1057236
  1137882
  1047620
  1053864
  1047402
  1066404
GH18+CBM5
  1216183
  1054895
  573201
  1072382
GH18+CBM5+CBM5
  1079538
GH20
  1160973
  1064698
  1229345
  1046286
  1153081
GH23
  1064386
GH25
  176732
GH27
  1062399
  1152199
GH28
  1122507
  1075047
  667351
  1165136
  744802
  799296
  744291
  1244672
  1141762
GH30
  1059863
  1122936
  741147
  1179939
  1060488
GH31
  1069009
  1067494
  1071376
  1153094
  450127
GH32
  1162375
GH35
  277972
  919863
  1158999
GH37
  1160798
  1101103
GH38
  1118470
GH43
  1060428
  915612
GH43+CBM35
  545861
GH45
  1128397
  254353
  1161525
GH47
  1230124
  1063334
  1134560
  1085298
  1153495
GH51
  1217129
  1199264
GH53
  1048286
GH55
  1063880
GH63
  1049776
GH71
  1054944
  1053270
  1218616
  1141809
  1155848
  1060232
GH72+CBM43
  1043810
GH74+CBM1
  1044471
GH78
  1119462
  1044434
GH79
  1159286
  1059527
  1214588
  1121535
  492245
  1057947
  1121533
  1075071
  1121527
  1214921
GH85
  373641
GH88
  1049476
GH89
  1050573
GH92
  1047012
  1055932
  260131
  760427
GH95
  1054322
GH115
  1158448
  1196723
GH125
  1047382
GH128
  1047787
  1217232
  1159278
  1046977
GH131
  1152259
GH131+CBM1
  1265099
GH135
  1070341
  1070340
GH152
  285545
  1112839
  286063
  286056
  1071678
  1155474
  1156251
GH154
  1217837
GH195
  17830
GHnc
  558224
  1174264
  1153931
  1138613
  157187
GT1
  1137260
  247579
  1227239
  1113595
  1061029
  1061984
  532261
  1113597
  1092160
  1260388
  247534
  1157509
  1217956
  1113368
  1045127
  1160732
  1057377
  1073203
  1157805
GT2
  1154240
  1058199
  1133006
  1157140
  1047083
  1156495
  250376
  1234753
  1153101
  1064431
  1044044
GT3
  1127853
GT4
  1203047
  1049864
  1219998
  1104313
GT8
  1087009
  1215557
  1152548
  1065160
  1069358
  1216051
GT15
  1134164
  1215766
  1159170
  132462
GT17
  609997
GT20
  1099658
  847016
  1067637
GT21
  1224727
GT22
  1049807
  1216186
  1044054
  1055545
GT24
  1213427
GT31
  1081266
GT32
  1049233
GT33
  1213569
GT35
  1158218
GT39
  1050664
  1047900
  1066239
GT41
  1043798
GT48
  1055760
  1049575
GT49
  1078757
GT50
  1051319
GT57
  1090384
  1060119
GT58
  1094759
GT59
  29136
GT66
  1135876
GT69
  1061539
  742845
GT76
  1228119
GT90
  1209051
GTnc
  1216921
  1060791
  1214706
  1078280
  1060890
PL4
  56927
  846519
PL8
  1044586
  1213950
PL14
  1161834
  1076764
  1114063
  1076489
  1067100
  1067470
PL35
  1214114
  1046659
PL38
  1157176
  1080442
PL42
  1127375
CE4
  1153878
  1143630
  1069265
CE8
  1069617
  1220027
CE9
  1148247
CE12
  1157575
CE16
  1160113
  1068489
  1219676
  511224
CEnc
  1067250
  1076590
  1123536
  1121657
  1095319
AA1
  1160207
  1055274
  219294
  1069825
  1049080
  1214345
  558344
  1104089
  371788
AA2
  1073576
  211275
  1055824
  1242097
  1075701
  734635
  763975
  1075700
  1073095
  177293
  179322
  1137905
  211276
  1157836
  1112937
  1137916
  1055626
  1064260
AA3
  1047135
  1058716
  1237202
  1101226
  1153207
  1058453
  711629
  1154061
  1260683
  1160071
  1157273
  1218689
  1159236
  1219500
  1159961
  1069018
  274672
  1215691
  147483
  1063424
AA5
  1047391
  1070801
  1054085
  1219134
  1050531
  1215443
AA6
  1105338
AA8+AA3
  1055051
AA8+CBM1
  1094115
AA9
  1156811
  1218566
  400011
  1157636
  1077212
  370554
  1219251
  351922
  143314
  1074588
  799589
  1061388
  1064165
  405826
AA9+CBM1
  1154260
  895904
AA14
  1052406
  600541
  1170685
  1191650
CBM1
  1280451
  447881
  1109676
CBM1+CE1
  1174749
  1160447
  238214
CBM1+CE15
  1058097
CBM1+CE16
  1236175
CBM1+GH10
  1052122
  1051600
  369970
CBM1+GH3
  1080199
CBM1+GH5
  77818
  660350
  1252480
  1160553
  1160552
CBM1+GH6
  516842
CBM12
  1122884
CBM13
  1126994
  1061386
CBM13+CBM13
  1061072
CBM18+GH16
  1132247
CBM21
  1220625
  1045344
CBM48
  387224
CBM48+GH13
  1049059
CBM50
  713037
  121917
CBM50+CBM50
  1255961
  1267918
CBMnc
  891514

This is Trametes polyzona CIRM-BRFM 1798 (Trapol1).